# Nucleotide metabolism > deoxynucleotides > salvage pathway

Organism: Sorghum bicolor
Source: MapMan bin assignment (PLAZA 5.0)

Nucleotide metabolism > deoxynucleotides > salvage pathway > thymidine kinase (TK1) (1):
- LOC8066225 (thymidine kinase)

Nucleotide metabolism > deoxynucleotides > salvage pathway > multisubstrate deoxyribonucleoside kinase (TK2) (3):
Sobic.009G148200, LOC8081824, LOC8061000

Nucleotide metabolism > deoxynucleotides > salvage pathway > thymidylate kinase (1):
LOC8063548

Nucleotide metabolism > deoxynucleotides > salvage pathway > nucleoside diphosphate kinase (4):
LOC110430365 LOC8058066 LOC8068811 LOC8080696

Identifier: 6.3.2
Parent bin: Nucleotide metabolism > deoxynucleotides
Child terms with annotated genes: Nucleotide metabolism > deoxynucleotides > salvage pathway > thymidine kinase (TK1) (1); Nucleotide metabolism > deoxynucleotides > salvage pathway > multisubstrate deoxyribonucleoside kinase (TK2) (3); Nucleotide metabolism > deoxynucleotides > salvage pathway > thymidylate kinase (1); Nucleotide metabolism > deoxynucleotides > salvage pathway > nucleoside diphosphate kinase (4)
